Ubiquinone biosynthesis in Buttiauxella izardii

Class: Cofactor biosynthesis. Proteins placed by automatic annotation (unreviewed entries).

Member: chorismate lyase (EC 4.1.3.40). Genes: ubiC (D6029_11885, A0A3A5JQ85)
  chorismate = 4-hydroxybenzoate + pyruvate [RHEA:16505]
Member: 4-hydroxybenzoate polyprenyltransferase (EC 2.5.1.39). Genes: ubiA (D6029_11890, A0A3A5JXL7)
  all-trans-octaprenyl diphosphate + 4-hydroxybenzoate = 4-hydroxy-3-(all-trans-octaprenyl)benzoate + diphosphate [RHEA:27782]
Member: 2-methoxy-6-polyprenyl-1,4-benzoquinol methylase (EC 2.1.1.201); demethylmenaquinone methyltransferase (EC 2.1.1.163). Genes: ubiE (D6029_12150, A0A3A5JXH1)
  a 2-methoxy-6-(all-trans-polyprenyl)benzene-1,4-diol + S-adenosyl-L-methionine = a 5-methoxy-2-methyl-3-(all-trans-polyprenyl)benzene-1,4-diol + S-adenosyl-L-homocysteine + H(+) [RHEA:28286]
  a 2-demethylmenaquinol + S-adenosyl-L-methionine = a menaquinol + S-adenosyl-L-homocysteine + H(+) [RHEA:42640]
Member: 4-hydroxy-3-polyprenylbenzoate decarboxylase (EC 4.1.1.98). Genes: ubiD (D6029_12195, A0A3A5JQ50)
  a 4-hydroxy-3-(all-trans-polyprenyl)benzoate + H(+) = a 2-(all-trans-polyprenyl)phenol + CO2 [RHEA:41680]
Member: 3-demethylubiquinol 3-O-methyltransferase (EC 2.1.1.64); 2-polyprenyl-6-hydroxyphenol methylase (EC 2.1.1.222). Genes: ubiG (D6029_17405, A0A3A5JLK5)
  a 3-demethylubiquinol + S-adenosyl-L-methionine = a ubiquinol + S-adenosyl-L-homocysteine + H(+) [RHEA:44380]
  a 3-(all-trans-polyprenyl)benzene-1,2-diol + S-adenosyl-L-methionine = a 2-methoxy-6-(all-trans-polyprenyl)phenol + S-adenosyl-L-homocysteine + H(+) [RHEA:31411]
Other members. Genes: D6029_19280 (A0A3A5JMC5), ubiB (D6029_12160, A0A3A5JQ15), D6029_11600 (A0A3A5JQR1), ubiU (D6029_09640, A0A3A5JRG1), D6029_11595 (A0A3A5JT63), ubiT (D6029_09635, A0A3A5JT75), ubiK (D6029_01735, A0A3A5JXW6), ubiV (D6029_09645, A0A3A5JYS6), ubiJ (D6029_12155, A0A3A5K2E8)
